Organism: Edaphobacillus lindanitolerans. Proteins placed by automatic annotation (unreviewed entries).

Sub-pathway: XMP from xanthine
Step 1 of 1: xanthine phosphoribosyltransferase (EC 2.4.2.22). Genes: xpt (SAMN05428946_1300, A0A1U7PP23)
  XMP + diphosphate = xanthine + 5-phospho-alpha-D-ribose 1-diphosphate [RHEA:10800]

Pathway: XMP biosynthesis via salvage pathway (purine metabolism) in Edaphobacillus lindanitolerans.
